Organism: Aquimarina brevivitae. Proteins placed by automatic annotation (unreviewed entries).

Member: molybdopterin adenylyltransferase (EC 2.7.7.75). Genes: EV197_2669 (A0A4Q7NYK3)
  molybdopterin + ATP + H(+) = adenylyl-molybdopterin + diphosphate [RHEA:31331]
Member: molybdopterin molybdotransferase (EC 2.10.1.1). Genes: EV197_2664 (A0A4Q7NYK5)
  adenylyl-molybdopterin + molybdate = Mo-molybdopterin + AMP + H(+) [RHEA:35047]
Member: GTP 3',8-cyclase (EC 4.1.99.22). Genes: EV197_2670 (A0A4Q7P1L4)
  GTP + AH2 + S-adenosyl-L-methionine = (8S)-3',8-cyclo-7,8-dihydroguanosine 5'-triphosphate + 5'-deoxyadenosine + L-methionine + A + H(+) [RHEA:49576]
Other members. Genes: EV197_2667 (A0A4V2F5E4)

Pathway: molybdopterin biosynthesis (cofactor biosynthesis) in Aquimarina brevivitae.
